Pyrimidine biosynthesis in Sulfurivermis fontis JG42

Genome GCF_004001245.1 (Gammaproteobacteria); 10 of 10 orthologous groups present.

- PyrB, Asparta (COG0540; Hte carbamoyltransferase, catalytic subunit): EP379_RS00560 (WP_197722882.1, 322 aa)
- PyrC, Dihydroorotase (COG0418; EC 3.5.2.3): EP379_RS12215 (WP_127478072.1, 344 aa)
  (S)-dihydroorotate + H2O = N-carbamoyl-L-aspartate + H(+)
- AllB, Dihydroorotase (COG0044; EC 3.5.2.3): EP379_RS00555 (WP_127474691.1, 426 aa)
  (S)-dihydroorotate + H2O = N-carbamoyl-L-aspartate + H(+)
- PyrD, Dihydroorotate dehydrogenase (COG0167; EC 1.3.5.2): EP379_RS00405 (WP_127474639.1, 325 aa), EP379_RS07160 (WP_127477154.1, 336 aa)
  (S)-dihydroorotate + a quinone = orotate + a quinol
- PyrE, Orotate phosphoribosyltransferase (COG0461; EC 2.4.2.10): EP379_RS00165 (WP_127474550.1, 214 aa)
  orotidine 5'-phosphate + diphosphate = orotate + 5-phospho-alpha-D-ribose 1-diphosphate
- PyrF, Orotidine-5'-phosphate decarboxylase (COG0284; EC 4.1.1.23): EP379_RS06800 (WP_127477088.1, 234 aa)
  orotidine 5'-phosphate + H(+) = UMP + CO2
- Adk, Adenylate kinase (COG0563; EC 2.7.4.3): EP379_RS15550 (WP_127478644.1, 222 aa)
  AMP + ATP = 2 ADP
- PyrH, Uridylate kinase (COG0528; EC 2.7.4.22): EP379_RS08115 (WP_127477325.1, 241 aa)
  UMP + ATP = UDP + ADP
- Ndk, Nucleoside diphosphate kinase (COG0105; EC 2.7.4.6): EP379_RS04250 (WP_127476181.1, 143 aa)
  (1) a ribonucleoside 5'-diphosphate + ATP = a ribonucleoside 5'-triphosphate + ADP. (2) a 2'-deoxyribonucleoside 5'-diphosphate + ATP = a 2'-deoxyribonucleoside 5'-triphosphate + ADP
- PyrG, CTP synthase (UTP-ammonia lyase) (COG0504; EC 6.3.4.2): EP379_RS08025 (WP_172600421.1, 545 aa)
  UTP + L-glutamine + ATP + H2O = CTP + L-glutamate + ADP + phosphate + 2 H(+)
